Protoporphyrin-IX biosynthesis in Paenibacillus xerothermodurans

Class: Porphyrin-containing compound metabolism. Proteins placed by automatic annotation (unreviewed entries).

Sub-pathway: 5-aminolevulinate from L-glutamyl-tRNA(Glu)
Step 1 of 2: glutamyl-tRNA reductase (EC 1.2.1.70). Genes: hemA (CBW46_015740, A0A2W1N7Z2)
  (S)-4-amino-5-oxopentanoate + tRNA(Glu) + NADP(+) = L-glutamyl-tRNA(Glu) + NADPH + H(+) [RHEA:12344]
Step 2 of 2: glutamate-1-semialdehyde 2,1-aminomutase (EC 5.4.3.8). Genes: hemL (CBW46_011920, A0A2W1NB43), hemL (CBW46_015780, A0A2W1NWC0)
  (S)-4-amino-5-oxopentanoate = 5-aminolevulinate [RHEA:14265]

Sub-pathway: coproporphyrinogen-III from 5-aminolevulinate
Step 1 of 4: porphobilinogen synthase (EC 4.2.1.24). Genes: CBW46_015765 (A0A2W1N5H3)
  2 5-aminolevulinate = porphobilinogen + 2 H2O + H(+) [RHEA:24064]
Step 4 of 4: uroporphyrinogen decarboxylase (EC 4.1.1.37). Genes: hemE (CBW46_015770, A0A2W1N8I9)
  uroporphyrinogen III + 4 H(+) = coproporphyrinogen III + 4 CO2 [RHEA:19865]
